MapMan bin: Protein modification > glycosylation > N-linked glycosylation > dolichol-phosphate-linked oligosaccharide precursor assembly > alpha-1,3/1,6-mannosyltransferase (ALG2)
Species: Lactuca sativa
Database: MapMan bin assignment (PLAZA 5.0)
Identifier: 18.1.1.4.4
Parent bin: Protein modification > glycosylation > N-linked glycosylation > dolichol-phosphate-linked oligosaccharide precursor assembly

Genes assigned to this bin (1):
- Lsat_1_v5_gn_7_102521
